Organism: Leptolyngbya boryana NIES-2135. Proteins placed by automatic annotation (unreviewed entries).

Sub-pathway: GMP from XMP (L-Gln route)
Step 1 of 1: GMP synthase (glutamine-hydrolyzing) (EC 6.3.5.2). Genes: guaA (NIES2135_05750, A0A1Z4JAG2)
  XMP + L-glutamine + ATP + H2O = GMP + L-glutamate + AMP + diphosphate + 2 H(+) [RHEA:11680]

Pathway: GMP biosynthesis (purine metabolism) in Leptolyngbya boryana NIES-2135.
